Citrate cycle (TCA cycle) - Stieleria maiorica
KEGG pathway smam00020
Organism: Stieleria maiorica (Prokaryotes > Bacteria > Planctomycetota > Stieleria)
The steps and any description are KEGG's general ones. This genome's genes are matched to them by orthology.
Class: Metabolism > Carbohydrate metabolism

[Citrate cycle (TCA cycle, Krebs cycle) (module M00009, complete in this genome)]
Step 1: Acetyl-CoA + Oxaloacetate <=> Citrate. Citrate + CoA <=> Acetyl-CoA + H2O + Oxaloacetate (R00351, EC 2.3.3.1). Catalysed by citrate synthase: gltA2_2 (Mal15_47640), gltA2_1 (Mal15_04780).
Step 2: Citrate <=> Isocitrate. Citrate <=> cis-Aconitate + H2O (R01325, EC 4.2.1.3). Catalysed by aconitate hydratase: acoA (Mal15_18620), acn (Mal15_25890), hacA (Mal15_54020). Then: Isocitrate <=> cis-Aconitate + H2O (R01900, EC 4.2.1.3). Catalysed by aconitate hydratase: acoA, acn, hacA. Alternatively: Citrate <=> Isocitrate (R01324, EC 4.2.1.3). Catalysed by aconitate hydratase: acoA, acn, hacA.
Step 3: Isocitrate => 2-Oxoglutarate. Isocitrate + NADP+ <=> Oxalosuccinate + NADPH + H+ (R01899, EC 1.1.1.42). Catalysed by isocitrate dehydrogenase: icd (Mal15_22530). Then: Oxalosuccinate <=> 2-Oxoglutarate + CO2 (R00268, EC 1.1.1.42). Catalysed by isocitrate dehydrogenase: icd. Alternatively: Isocitrate + NADP+ <=> 2-Oxoglutarate + CO2 + NADPH + H+ (R00267, EC 1.1.1.42). Catalysed by isocitrate dehydrogenase: icd.
Step 4: 2-Oxoglutarate + Enzyme N6-(lipoyl)lysine => [Dihydrolipoyllysine-residue succinyltransferase] S-succinyldihydrolipoyllysine. 2-Oxoglutarate + Thiamin diphosphate <=> 3-Carboxy-1-hydroxypropyl-ThPP + CO2 (R00621, EC 1.2.4.2). Catalysed by 2-oxoglutarate dehydrogenase E1 component: sucA (Mal15_14890). Then: 3-Carboxy-1-hydroxypropyl-ThPP + Enzyme N6-(lipoyl)lysine <=> [Dihydrolipoyllysine-residue succinyltransferase] S-succinyldihydrolipoyllysine + Thiamin diphosphate (R03316, EC 1.2.4.2). Catalysed by 2-oxoglutarate dehydrogenase E1 component: sucA. Alternatively: 2-Oxoglutarate + Enzyme N6-(lipoyl)lysine <=> [Dihydrolipoyllysine-residue succinyltransferase] S-succinyldihydrolipoyllysine + CO2 (R01700, EC 1.2.4.2). Catalysed by 2-oxoglutarate dehydrogenase E1 component: sucA.
Step 5: [Dihydrolipoyllysine-residue succinyltransferase] S-succinyldihydrolipoyllysine <=> Succinyl-CoA + Enzyme N6-(dihydrolipoyl)lysine. Succinyl-CoA + Enzyme N6-(dihydrolipoyl)lysine <=> CoA + [Dihydrolipoyllysine-residue succinyltransferase] S-succinyldihydrolipoyllysine (R02570, EC 2.3.1.61). Catalysed by 2-oxoglutarate dehydrogenase E2 component (dihydrolipoamide succinyltransferase): sucB (Mal15_01210).
Step 6: Enzyme N6-(dihydrolipoyl)lysine <=> Enzyme N6-(lipoyl)lysine. Enzyme N6-(dihydrolipoyl)lysine + NAD+ <=> Enzyme N6-(lipoyl)lysine + NADH + H+ (R07618, EC 1.8.1.4). Catalysed by dihydrolipoyl dehydrogenase: lpd_1 (Mal15_51930), lpdA (Mal15_52160).
- Alternative to steps 4-5: 2-Oxoglutarate <=> Succinyl-CoA. 2 Reduced ferredoxin + Succinyl-CoA + CO2 + 2 H+ <=> 2 Oxidized ferredoxin + 2-Oxoglutarate + CoA (R01197, EC 1.2.7.11, 1.2.7.3). Catalysed by 2-oxoglutarate/2-oxoacid ferredoxin oxidoreductase subunit alpha: korA (Mal15_26340); 2-oxoglutarate/2-oxoacid ferredoxin oxidoreductase subunit beta: korB (Mal15_26350).
Step 7: Succinyl-CoA <=> Succinate. ATP + Succinate + CoA <=> ADP + Orthophosphate + Succinyl-CoA (R00405, EC 6.2.1.5). Catalysed by succinyl-CoA synthetase alpha subunit: sucD_1 (Mal15_13780); succinyl-CoA synthetase beta subunit: sucC (Mal15_13770).
Step 8: Succinate <=> Fumarate. Quinone + Succinate <=> Hydroquinone + Fumarate (R02164, EC 1.3.5.1). Catalysed by succinate dehydrogenase flavoprotein subunit: frdA (Mal15_34200); succinate dehydrogenase iron-sulfur subunit: frdB_1 (Mal15_18700), frdB_2 (Mal15_34210); succinate dehydrogenase cytochrome b subunit: sdhC (Mal15_34190).
Step 9: Fumarate <=> (S)-Malate. (S)-Malate <=> Fumarate + H2O (R01082, EC 4.2.1.2). Catalysed by fumarate hydratase, class II: fumC (Mal15_20910).
Step 10: (S)-Malate <=> Oxaloacetate. (S)-Malate + NAD+ <=> Oxaloacetate + NADH + H+ (R00342, EC 1.1.1.37). Catalysed by malate dehydrogenase: mdh_1 (Mal15_13220).

[Pyruvate oxidation, pyruvate => acetyl-CoA (module M00307, complete in this genome)]
Step 1: Pyruvate + Thiamin diphosphate => 2-(alpha-Hydroxyethyl)thiamine diphosphate. Pyruvate + Thiamin diphosphate <=> 2-(alpha-Hydroxyethyl)thiamine diphosphate + CO2 (R00014, EC 1.2.4.1). Catalysed by pyruvate dehydrogenase E1 component: aceE_1 (Mal15_18710), aceE_2 (Mal15_33740).
Step 2: 2-(alpha-Hydroxyethyl)thiamine diphosphate + Enzyme N6-(lipoyl)lysine <=> [Dihydrolipoyllysine-residue acetyltransferase] S-acetyldihydrolipoyllysine + Thiamin diphosphate (R03270, EC 1.2.4.1). Catalysed by pyruvate dehydrogenase E1 component: aceE_1, aceE_2.
Step 3: [Dihydrolipoyllysine-residue acetyltransferase] S-acetyldihydrolipoyllysine <=> Acetyl-CoA + Enzyme N6-(dihydrolipoyl)lysine. Acetyl-CoA + Enzyme N6-(dihydrolipoyl)lysine <=> CoA + [Dihydrolipoyllysine-residue acetyltransferase] S-acetyldihydrolipoyllysine (R02569, EC 2.3.1.12). Catalysed by pyruvate dehydrogenase E2 component (dihydrolipoyllysine-residue acetyltransferase): pdhC_1 (Mal15_33750), pdhC_2 (Mal15_56490).
- Alternative to steps 1-3: Pyruvate => Acetyl-CoA. Pyruvate + CoA + NAD+ <=> Acetyl-CoA + CO2 + NADH + H+ (R00209, EC 1.2.1.104). Catalysed by pyruvate dehydrogenase E1 component: aceE_1, aceE_2; dihydrolipoyl dehydrogenase: lpd_1, lpdA; pyruvate dehydrogenase E2 component (dihydrolipoyllysine-residue acetyltransferase): pdhC_1, pdhC_2. Alternatively: 2 Reduced ferredoxin + Acetyl-CoA + CO2 + 2 H+ <=> 2 Oxidized ferredoxin + Pyruvate + CoA (R01196, EC 1.2.7.1, 1.2.7.11). Catalysed by 2-oxoglutarate/2-oxoacid ferredoxin oxidoreductase subunit alpha: korA; 2-oxoglutarate/2-oxoacid ferredoxin oxidoreductase subunit beta: korB; pyruvate-ferredoxin/flavodoxin oxidoreductase: nifJ (Mal15_42790). Alternatively: Pyruvate + CoA + Oxidized flavodoxin <=> Acetyl-CoA + CO2 + Reduced flavodoxin (R10866, EC 1.2.8.1). Catalysed by pyruvate-ferredoxin/flavodoxin oxidoreductase: nifJ.
Step 4: Enzyme N6-(dihydrolipoyl)lysine <=> Enzyme N6-(lipoyl)lysine. Reaction R07618 (lpd_1, lpdA), as in step 6 of module M00009.

[Further reactions]
- Oxaloacetate => Phosphoenolpyruvate. ATP + Oxaloacetate <=> ADP + Phosphoenolpyruvate + CO2 (R00341, EC 4.1.1.49). Catalysed by phosphoenolpyruvate carboxykinase (ATP): pckA (Mal15_04820).
- Pyruvate => Oxaloacetate. ATP + Pyruvate + HCO3- <=> ADP + Orthophosphate + Oxaloacetate (R00344, EC 6.4.1.1). Catalysed by pyruvate carboxylase: cfiB (Mal15_59000); pyruvate carboxylase subunit B: cfiA (Mal15_68420).

[Modules complete in this genome]
- Citrate cycle, first carbon oxidation, oxaloacetate => 2-oxoglutarate (M00010)
- Citrate cycle, second carbon oxidation, 2-oxoglutarate => oxaloacetate (M00011)
- Citrate cycle (TCA cycle, Krebs cycle) (M00009)
- Pyruvate oxidation, pyruvate => acetyl-CoA (M00307)
